# Cellular respiration > oxidative phosphorylation > ATP synthase complex > peripheral MF1 subcomplex > subunit delta_

Organism: Oropetium thomaeum
Source: MapMan bin assignment (PLAZA 5.0)

Genes assigned to this bin (1):
- Ot_Chr7_g13380

Identifier: 2.4.6.2.5
Parent bin: Cellular respiration > oxidative phosphorylation > ATP synthase complex > peripheral MF1 subcomplex
